Xylogalacturonan biosynthesis

Organism: Capsicum annuum
Source: Plant Reactome R-CAN-5655010; GO: xylogalacturonan metabolic process (GO:0010398)

Inferred computationally, by protein orthology, from the curated rice pathway; names of forms and residue numbers follow that pathway's proteins.

Parent pathway: Carbohydrate metabolism

Steps:

Step 1: homogalacturonan + UDP-xyl => xylogalacturonan + UDP
Equation: homogalacturonan + UDP-Xyl → xylogalacturonan + UDP
Takes place in: Golgi lumen
Enzyme or catalyst: Homologues of XGD like (LOC_Os07g09050), UDP-xylosyltransferase activity
Where:
  UDP-Xyl = UDP-alpha-D-xylose(2-)
  Homologues of XGD like (LOC_Os07g09050) = any of LOC107843605, LOC107844465, T459_22506, LOC107853854, T459_19595, T459_26125

Participating genes (6): LOC107843605, LOC107844465, LOC107853854, T459_19595, T459_22506, T459_26125